L-threonine biosynthesis in Smittium megazygosporum

Class: Amino-acid biosynthesis. Proteins placed by automatic annotation (unreviewed entries).

Sub-pathway: L-threonine from L-aspartate
Step 4 of 5: homoserine kinase (EC 2.7.1.39). Genes: BB560_003082 (A0A2T9ZD35)
  L-homoserine + ATP = O-phospho-L-homoserine + ADP + H(+) [RHEA:13985]

Not placed at a step:
Other members. Genes: BB560_001880 (A0A2T9ZGE2)
